Pathway: Arginine biosynthesis - Microbacterium lemovicicum
KEGG pathway mlv00220
Organism: Microbacterium lemovicicum (Prokaryotes > Bacteria > Actinomycetota > Microbacterium)
Genes are placed on KEGG's reference pathway by orthology. The organism may not use every step.
Class: Metabolism > Amino acid metabolism

Ornithine-ammonia cycle (module M00978, complete in this genome):
1) Ammonia => L-Glutamine. ATP + L-Glutamate + Ammonia <=> ADP + Orthophosphate + L-Glutamine (R00253, EC 6.3.1.2). Catalysed by glutamine synthetase: ipuC (CVS47_00260), glnA_1 (CVS47_01458), glnA_2 (CVS47_01460), glnA_3 (CVS47_01479), glnA_4 (CVS47_01481).
2) L-Glutamine => Carbamoyl phosphate. 2 ATP + L-Glutamine + HCO3- + H2O <=> 2 ADP + Orthophosphate + L-Glutamate + Carbamoyl phosphate (R00575, EC 6.3.5.5). Catalysed by carbamoyl-phosphate synthase large subunit: carB (CVS47_01363); carbamoyl-phosphate synthase small subunit: carA (CVS47_01364).
3) Carbamoyl phosphate => L-Citrulline. Carbamoyl phosphate + L-Ornithine <=> Orthophosphate + L-Citrulline (R01398, EC 2.1.3.3). Catalysed by ornithine carbamoyltransferase: argF (CVS47_01103).
4) L-Citrulline => N-(L-Arginino)succinate. ATP + L-Citrulline + L-Aspartate <=> AMP + Diphosphate + N-(L-Arginino)succinate (R01954, EC 6.3.4.5). Catalysed by argininosuccinate synthase: argG (CVS47_00054).
5) N-(L-Arginino)succinate => L-Arginine. N-(L-Arginino)succinate <=> Fumarate + L-Arginine (R01086, EC 4.3.2.1). Catalysed by argininosuccinate lyase: argH (CVS47_01105).
6) L-Arginine => CO2 + Ammonia. L-Arginine + 2 H2O <=> L-Ornithine + CO2 + 2 Ammonia (R13308, EC 3.5.3.27). Catalysed by arginine dihydrolase: CVS47_02993.

Ornithine biosynthesis, glutamate => ornithine (module M00028, complete in this genome):
1) L-Glutamate => N-Acetyl-L-glutamate. Acetyl-CoA + L-Glutamate <=> CoA + N-Acetyl-L-glutamate (R00259, EC 2.3.1.1). Catalysed by amino-acid N-acetyltransferase: argA (CVS47_00246); glutamate N-acetyltransferase / amino-acid N-acetyltransferase: argJ (CVS47_01099).
2) N-Acetyl-L-glutamate => N-Acetyl-L-glutamate 5-phosphate. ATP + N-Acetyl-L-glutamate <=> ADP + N-Acetyl-L-glutamate 5-phosphate (R02649, EC 2.7.2.8). Catalysed by acetylglutamate kinase: argB (CVS47_01100).
3) N-Acetyl-L-glutamate 5-phosphate => N-Acetyl-L-glutamate 5-semialdehyde. N-Acetyl-L-glutamate 5-semialdehyde + Orthophosphate + NADP+ <=> N-Acetyl-L-glutamate 5-phosphate + NADPH + H+ (R03443, EC 1.2.1.38). Catalysed by N-acetyl-gamma-glutamyl-phosphate reductase: argC (CVS47_01098).
4) N-Acetyl-L-glutamate 5-semialdehyde => N-Acetylornithine. N-Acetylornithine + 2-Oxoglutarate <=> N-Acetyl-L-glutamate 5-semialdehyde + L-Glutamate (R02283, EC 2.6.1.11). Catalysed by acetylornithine/N-succinyldiaminopimelate aminotransferase: argD (CVS47_01101).
5) N-Acetylornithine <=> L-Ornithine. N-Acetylornithine + L-Glutamate <=> L-Ornithine + N-Acetyl-L-glutamate (R02282, EC 2.3.1.35). Catalysed by glutamate N-acetyltransferase / amino-acid N-acetyltransferase: argJ.

Further reactions:
* L-Arginine => L-Ornithine + Urea. L-Arginine + H2O <=> L-Ornithine + Urea (R00551, EC 3.5.3.1). Catalysed by arginase: arg (CVS47_00851).
* L-Glutamine => Ammonia. L-Glutamine + H2O <=> L-Glutamate + Ammonia (R00256, EC 3.5.1.2, 6.3.5.5). Catalysed by carbamoyl-phosphate synthase large subunit: carB; carbamoyl-phosphate synthase small subunit: carA; phosphoribosylformylglycinamidine synthase subunit PurQ / glutaminase: purQ (CVS47_00108).
* 2-Oxoglutarate => L-Glutamate. L-Alanine + 2-Oxoglutarate <=> Pyruvate + L-Glutamate (R00258, EC 2.6.1.2). Catalysed by alanine-synthesizing transaminase: aspC_1 (CVS47_00791).
* 2-Oxoglutarate => L-Glutamate. L-Aspartate + 2-Oxoglutarate <=> Oxaloacetate + L-Glutamate (R00355, EC 2.6.1.1). Catalysed by aspartate aminotransferase: aspC_2 (CVS47_02478), CVS47_02518.

Compounds on the reference map, across all species:
CO2; Ammonia; L-Glutamate; 2-Oxoglutarate; L-Aspartate; L-Arginine; L-Glutamine; L-Ornithine; Urea; Fumarate; Carbamoyl phosphate; L-Citrulline; N-Acetylornithine; N-Acetyl-L-glutamate; Urea-1-carboxylate; N-Acetyl-L-glutamate 5-semialdehyde; N-(L-Arginino)succinate; N-Acetyl-L-glutamate 5-phosphate; N-Acetyl-L-citrulline; LysW-L-glutamate; LysW-L-glutamyl 5-phosphate; LysW-L-glutamate 5-semialdehyde; LysW-L-ornithine

Modules complete in this genome:
* Ornithine biosynthesis, glutamate => ornithine (M00028)
* Arginine biosynthesis, ornithine => arginine (M00844)
* Ornithine-ammonia cycle (M00978)

Related pathways:
* Citrate cycle (TCA cycle); Pyrimidine metabolism; Alanine, aspartate and glutamate metabolism; Arginine and proline metabolism; D-Amino acid metabolism; Nitrogen metabolism
